Organism: Mucilaginibacter frigoritolerans. Proteins placed by automatic annotation (unreviewed entries).

Sub-pathway: S-adenosyl-L-methionine from L-methionine
Step 1 of 1: methionine adenosyltransferase (EC 2.5.1.6). Genes: metK (JN11_02314, A0A562U272)
  L-methionine + ATP + H2O = S-adenosyl-L-methionine + phosphate + diphosphate [RHEA:21080]

Pathway: S-adenosyl-L-methionine biosynthesis (amino-acid biosynthesis) in Mucilaginibacter frigoritolerans.
